Organism: Tychaedon coryphoeus. Proteins placed by automatic annotation (unreviewed entries).

Sub-pathway: L-cysteine from L-homocysteine and L-serine
Step 1 of 2: cystathionine beta-synthase (EC 4.2.1.22). Genes: Cbs_3 (CERCOR_R08993, A0A851QJW3)
  L-homocysteine + L-serine = L,L-cystathionine + H2O [RHEA:10112]

Pathway: L-cysteine biosynthesis (amino-acid biosynthesis) in Tychaedon coryphoeus.
